CMP-3-deoxy-D-manno-octulosonate biosynthesis in Agrobacterium bohemicum

Class: Nucleotide-sugar biosynthesis. Proteins placed by automatic annotation (unreviewed entries).

Sub-pathway: CMP-3-deoxy-D-manno-octulosonate from 3-deoxy-D-manno-octulosonate and CTP
Step 1 of 1: 3-deoxy-manno-octulosonate cytidylyltransferase (EC 2.7.7.38). Genes: kdsB (ATO67_13235, A0A135NZ66)
  3-deoxy-alpha-D-manno-oct-2-ulosonate + CTP = CMP-3-deoxy-beta-D-manno-octulosonate + diphosphate [RHEA:23448]
